# Peinf101Scf01306g00002 targets

Organism: Petunia inflata
Source: PlantRegMap
Method: promoter scan with the factor's binding motif, no further support

Genes with the motif in their promoter (506):
Peinf101Scf00120g11015, Peinf101Scf02263g02014, Peinf101Scf00264g05022, Peinf101Scf00416g03030, Peinf101Scf01822g02005, Peinf101Scf01317g02034, Peinf101Scf00723g01015, Peinf101Scf02154g01004, Peinf101Scf00077g08009, Peinf101Scf00969g07027, Peinf101Scf01482g05042, Peinf101Scf00082g03001, Peinf101Scf03760g00019, Peinf101Scf00689g01001, Peinf101Scf02774g01021, Peinf101Scf01267g01038, Peinf101Scf00217g01004, Peinf101Scf00077g08004, Peinf101Scf01113g00016, Peinf101Scf04235g00027, Peinf101Scf00168g16016, Peinf101Scf00073g16010, Peinf101Scf00600g09019, Peinf101Scf01005g00003, Peinf101Scf00650g08021,
Peinf101Scf04030g00005, Peinf101Scf01482g07025, Peinf101Scf04328g00014, Peinf101Scf02339g03009, Peinf101Scf00091g04014, Peinf101Scf02918g01005, Peinf101Scf01032g01023, Peinf101Scf01580g00020, Peinf101Scf07318g00014, Peinf101Scf04006t00001, Peinf101Scf00982g08032, Peinf101Scf00777g03037, Peinf101Scf01163g04013, Peinf101Scf00504t04002, Peinf101Scf00265g02023, Peinf101Scf00835g06025, Peinf101Scf00261g12026, Peinf101Scf00954g04016, Peinf101Scf00393g02020, Peinf101Scf00443g05013, Peinf101Scf00702g13017, Peinf101Scf00260g00009, Peinf101Scf02194t00001, Peinf101Scf00676g00019, Peinf101Scf00496g00022,
Peinf101Scf01418g03009, Peinf101Scf00526g01019, Peinf101Scf00225g00010, Peinf101Scf02008g02008, Peinf101Scf01035g02002, Peinf101Scf01482g07036, Peinf101Scf00077g06017, Peinf101Scf00737g02027, Peinf101Scf01186g07040, Peinf101Scf01482g11046, Peinf101Scf11821g00015, Peinf101Scf01271g08029, Peinf101Scf02073g01022, Peinf101Scf00061g02017, Peinf101Scf00882g02005, Peinf101Scf02582g00020, Peinf101Scf00434g10024, Peinf101Scf01278g01005, Peinf101Scf00176g04014, Peinf101Scf00974g20004, Peinf101Scf00723g06017, Peinf101Scf01142g03003, Peinf101Scf01633g09046, Peinf101Scf00506g03008, Peinf101Scf01317g03038,
Peinf101Scf01889g17053, Peinf101Scf02979g00021, Peinf101Scf00278g03001, Peinf101Scf00049t16001, Peinf101Scf00540g06015, Peinf101Scf00434g03016, Peinf101Scf01031g03003, Peinf101Scf00318g12005, Peinf101Scf00232g05014, Peinf101Scf00796g01005, Peinf101Scf01332g02008, Peinf101Scf00256g09014, Peinf101Scf00835g04008, Peinf101Scf01738g04004, Peinf101Scf00360t02001, Peinf101Scf00921g10010, Peinf101Scf01203g10012, Peinf101Scf00373g24003, Peinf101Scf00784g03004, Peinf101Scf01142g10011, Peinf101Scf00297g01016, Peinf101Scf00261g14009, Peinf101Scf01035g06063, Peinf101Scf00039g23021, Peinf101Scf00635g03002,
Peinf101Scf00590g12016, Peinf101Scf01353g01021, Peinf101Scf00269g04015, Peinf101Scf00763g05028, Peinf101Scf02215g00018, Peinf101Scf02006g00003, Peinf101Scf02191g01020, Peinf101Scf00860g00018, Peinf101Scf00301g04020, Peinf101Scf00277g13019, Peinf101Scf00471g08006, Peinf101Scf00358t02001, Peinf101Scf00567g05015, Peinf101Scf01642g02012, Peinf101Scf01725g00031, Peinf101Scf00822g01018, Peinf101Scf01436g06018, Peinf101Scf01164g05012, Peinf101Scf00216g03005, Peinf101Scf01498g00014, Peinf101Scf00506g18028, Peinf101Scf03679g05049, Peinf101Scf00229g03015, Peinf101Scf01996g01023, Peinf101Scf00172g08024,
Peinf101Scf00140g29009, Peinf101Scf00395g00007, Peinf101Scf00167g00003, Peinf101Scf00736g02021, Peinf101Scf00797g12012, Peinf101Scf03137g00047, Peinf101Scf00545g03024, Peinf101Scf00060g13017, Peinf101Scf00485g05010, Peinf101Scf00336g23006, Peinf101Scf01985g01011, Peinf101Scf17340g00011, Peinf101Scf03656g00028, Peinf101Scf02029g00008, Peinf101Scf04325g00003, Peinf101Scf00395g06044, Peinf101Scf00261g12023, Peinf101Scf02160g03025, Peinf101Scf00055g06020, Peinf101Scf01452g05007, Peinf101Scf00049g09038, Peinf101Scf02872g01010, Peinf101Scf01166g07036, Peinf101Scf00791g02022, Peinf101Scf01044g02035,
Peinf101Scf01214g04055, Peinf101Scf02191g01008, Peinf101Scf00067g03008, Peinf101Scf00013g07018, Peinf101Scf00232g02028, Peinf101Scf00665g20034, Peinf101Scf01097g08014, Peinf101Scf00281g03006, Peinf101Scf01815g02015, Peinf101Scf00832g08008, Peinf101Scf01009g08013, Peinf101Scf01016g00013, Peinf101Scf00154g01036, Peinf101Scf02502g03037, Peinf101Scf00192g03002, Peinf101Scf02279g01008, Peinf101Scf00926g01007, Peinf101Scf00631g00009, Peinf101Scf00889g13002, Peinf101Scf00883g16011, Peinf101Scf01498t00001, Peinf101Scf01189g00001, Peinf101Scf00434g11041, Peinf101Scf00205g03007, Peinf101Scf00499g00022,
Peinf101Scf00776g00025, Peinf101Scf03744t00001, Peinf101Scf01468g05025, Peinf101Scf00442g04001, Peinf101Scf01115g01003, Peinf101Scf00418g08004, Peinf101Scf00778g11005, Peinf101Scf05095g00024, Peinf101Scf03038g00060, Peinf101Scf00961g09034, Peinf101Scf00736g08004, Peinf101Scf00010g01006, Peinf101Scf01134g01004, Peinf101Scf01064g01018, Peinf101Scf00919g00001, Peinf101Scf01841g00002, Peinf101Scf04304g00004, Peinf101Scf00071g19004, Peinf101Scf00049g12023, Peinf101Scf05363g00062, Peinf101Scf00962g09024, Peinf101Scf01416g00038, Peinf101Scf00125g12036, Peinf101Scf00650g29061, Peinf101Scf00007g01012,
Peinf101Scf00461g09004, Peinf101Scf00498g08024, Peinf101Scf08310g00004, Peinf101Scf02872g01034, Peinf101Scf00497g03015, Peinf101Scf01775g07011, Peinf101Scf01763g00011, Peinf101Scf02092g02028, Peinf101Scf00500g16047, Peinf101Scf00079t00002, Peinf101Scf00267g08008, Peinf101Scf01118g13015, Peinf101Scf00146g16028, Peinf101Scf00889g15028, Peinf101Scf00959g07009, Peinf101Scf01175g08072, Peinf101Scf00645g10018, Peinf101Scf00318g13016, Peinf101Scf00122g00017, Peinf101Scf00223g00021, Peinf101Scf00793g12019, Peinf101Scf00721g04022, Peinf101Scf00702t01001, Peinf101Scf03422g00027, Peinf101Scf04055t00001,
Peinf101Scf04055g00018, Peinf101Scf00199g04008, Peinf101Scf00001g26038, Peinf101Scf01602g02016, Peinf101Scf01163g01016, Peinf101Scf01648g03013, Peinf101Scf00146g15046, Peinf101Scf00318g16029, Peinf101Scf01749g00010, Peinf101Scf02395g03047, Peinf101Scf00562g03001, Peinf101Scf02103g00005, Peinf101Scf00540g07035, Peinf101Scf01933t01001, Peinf101Scf01556g10032, Peinf101Scf00394g02002, Peinf101Scf04104g00004, Peinf101Scf00614g01015, Peinf101Scf00902g01028, Peinf101Scf00225g00009, Peinf101Scf00748g00019, Peinf101Scf02685g02006, Peinf101Scf00475g18012, Peinf101Scf00357g10014, Peinf101Scf02974g01024,
Peinf101Scf01633g11052, Peinf101Scf02234g00024, Peinf101Scf01203g05005, Peinf101Scf07783g00013, Peinf101Scf00287g10021, Peinf101Scf03112g00010, Peinf101Scf02191g01070, Peinf101Scf02318g10024, Peinf101Scf01267g01025, Peinf101Scf01234g06018, Peinf101Scf04055g00017, Peinf101Scf00925g15014, Peinf101Scf03794g00019, Peinf101Scf15957g00001, Peinf101Scf05095g02067, Peinf101Scf02312g01029, Peinf101Scf00408g00017, Peinf101Scf01738g05012, Peinf101Scf00706g04003, Peinf101Scf00500g14026, Peinf101Scf00692g10010, Peinf101Scf00104g01007, Peinf101Scf00047g00009, Peinf101Scf03058g00004, Peinf101Scf01468g04055,
Peinf101Scf04926g00019, Peinf101Scf00197g07012, Peinf101Scf01537g01026, Peinf101Scf01380g04037, Peinf101Scf00395g02042, Peinf101Scf02160g02002, Peinf101Scf00974g14014, Peinf101Scf00633g07022, Peinf101Scf01192g04053, Peinf101Scf00506g14021, Peinf101Scf01666g01010, Peinf101Scf00175g20004, Peinf101Scf01801g00015, Peinf101Scf00500g10026, Peinf101Scf00985g08016, Peinf101Scf00594g08020, Peinf101Scf00545g05007, Peinf101Scf01142g04013, Peinf101Scf01222g01009, Peinf101Scf00763g01004, Peinf101Scf00772g10017, Peinf101Scf00510g00004, Peinf101Scf02876g00051, Peinf101Scf02312g04061, Peinf101Scf00146g03024,
Peinf101Scf01203g08008, Peinf101Scf01969g02036, Peinf101Scf00236g21028, Peinf101Scf00318g01008, Peinf101Scf02376g01008, Peinf101Scf03679g05060, Peinf101Scf01190g01010, Peinf101Scf02187g00011, Peinf101Scf01853g00036, Peinf101Scf01801g01027, Peinf101Scf00445g18009, Peinf101Scf01175g08029, Peinf101Scf00605g00007, Peinf101Scf01775g07010, Peinf101Scf06167g00001, Peinf101Scf00960g00012, Peinf101Scf00107g02027, Peinf101Scf01171g01031, Peinf101Scf01083g00012, Peinf101Scf00923g02017, Peinf101Scf20742g00001, Peinf101Scf00038g01012, Peinf101Scf00535g02006, Peinf101Scf00657g04008, Peinf101Scf02191g01075,
Peinf101Scf00265g03027, Peinf101Scf03059g00013, Peinf101Scf00276g10019, Peinf101Scf00193g14012, Peinf101Scf01175g08057, Peinf101Scf03120g01001, Peinf101Scf01063g12015, Peinf101Scf01642g01027, Peinf101Scf01139g04014, Peinf101Scf00359g00002, Peinf101Scf00168g12004, Peinf101Scf00407g01010, Peinf101Scf00623g02015, Peinf101Scf03556g00042, Peinf101Scf00239g04023, Peinf101Scf00145g23012, Peinf101Scf03558g00017, Peinf101Scf01889g02037, Peinf101Scf00107t02001, Peinf101Scf00506g01014, Peinf101Scf00255g01025, Peinf101Scf02339g02023, Peinf101Scf00056g10011, Peinf101Scf03371g00021, Peinf101Scf01550g01015,
Peinf101Scf00789g01004, Peinf101Scf00938g04022, Peinf101Scf00889g11040, Peinf101Scf00060g12028, Peinf101Scf00190g01013, Peinf101Scf00962t19001, Peinf101Scf02545g01024, Peinf101Scf20681g00003, Peinf101Scf01853g07048, Peinf101Scf00774g00007, Peinf101Scf00889g08036, Peinf101Scf00468g02030, Peinf101Scf03915g00023, Peinf101Scf20185g00002, Peinf101Scf03744t00002, Peinf101Scf00507g09001, Peinf101Scf00766t09001, Peinf101Scf00151g15025, Peinf101Scf00212g00012, Peinf101Scf01430g00028, Peinf101Scf01659g00014, Peinf101Scf01175g08015, Peinf101Scf02018t00001, Peinf101Scf09600t00001, Peinf101Scf04797g00005,
Peinf101Scf00824g01008, Peinf101Scf01153g10011, Peinf101Ctg13491478g00002, Peinf101Scf00652g11016, Peinf101Scf02789t00001, Peinf101Scf00049g03009, Peinf101Scf00407g01013, Peinf101Scf01272g05027, Peinf101Scf02279g00003, Peinf101Scf01889g04033, Peinf101Scf05168g00063, Peinf101Scf00782g02042, Peinf101Scf00120g13001, Peinf101Scf00477g09015, Peinf101Scf05251t00001, Peinf101Scf00060g08016, Peinf101Scf02339g08017, Peinf101Scf01347g00017, Peinf101Scf00809t00001, Peinf101Scf01214g03015, Peinf101Scf00797g11017, Peinf101Scf01272g02039, Peinf101Scf00197g24005, Peinf101Scf00239g13013, Peinf101Scf00276g01001,
Peinf101Scf03039g05011, Peinf101Scf00409g01026, Peinf101Scf00441g00016, Peinf101Scf00409g01023, Peinf101Scf00140g22014, Peinf101Scf00358g04002, Peinf101Scf00232g04011, Peinf101Scf01889g10030, Peinf101Scf00385t04001, Peinf101Scf01050g09024, Peinf101Scf04686g00018, Peinf101Scf03265g00017, Peinf101Scf02318g06041, Peinf101Scf02125g01022, Peinf101Scf00095g07013, Peinf101Scf00968g04029, Peinf101Scf02665g01028, Peinf101Scf00070g12011, Peinf101Scf00140g24018, Peinf101Scf02339g04017, Peinf101Scf00837t04001, Peinf101Scf00171g06024, Peinf101Scf00049g16013, Peinf101Scf01075g00002, Peinf101Scf00871g06012,
Peinf101Scf00728g00011, Peinf101Scf00255g10023, Peinf101Scf10958t00001, Peinf101Scf02502g02027, Peinf101Scf00889g12012, Peinf101Scf02089g02028, Peinf101Scf00395g04023, Peinf101Scf00146g16031, Peinf101Scf01224g00026, Peinf101Scf00962g17013, Peinf101Scf00557g06005, Peinf101Scf00177g00016, Peinf101Scf00041g01012, Peinf101Scf00816g02015, Peinf101Scf02035g00044, Peinf101Scf00444g00014, Peinf101Scf00253g00007, Peinf101Scf00408g09011, Peinf101Scf01853g00003, Peinf101Scf00968g07024, Peinf101Scf00289g09012, Peinf101Scf01380g03024, Peinf101Scf00482g07020, Peinf101Scf00909g07001, Peinf101Scf00041g05026,
Peinf101Scf00044g00014, Peinf101Scf00471g16032, Peinf101Scf03043g00001, Peinf101Scf00071g15017, Peinf101Scf03643g00003, Peinf101Scf01046g02012, Peinf101Scf01142g02023, Peinf101Scf06199g00014, Peinf101Scf01143g01018, Peinf101Scf00050g00006, Peinf101Scf00329g02010, Peinf101Scf01079g01039, Peinf101Scf00737g13011, Peinf101Scf00439g04009, Peinf101Scf03382g00056, Peinf101Scf01380g00021, Peinf101Scf00733g01002, Peinf101Scf01175g03026, Peinf101Scf01429t00001, Peinf101Scf01556g05024, Peinf101Scf00035g04014, Peinf101Scf00457g14017, Peinf101Scf00160g09008, Peinf101Scf00421g15002, Peinf101Scf00482g02007,
Peinf101Scf03174g00007, Peinf101Scf01009g08012, Peinf101Scf01775g04036, Peinf101Scf03806g00039, Peinf101Scf00549g00013, Peinf101Scf00500g10033, Peinf101Scf00824g04017, Peinf101Scf01007g02017, Peinf101Scf02108g00003, Peinf101Scf01046g10018, Peinf101Scf00791g09028, Peinf101Scf00032g05002, Peinf101Scf01172g02034, Peinf101Scf00140g26001, Peinf101Scf00883g01018, Peinf101Scf00015g09023, Peinf101Scf02255g00019, Peinf101Scf00122g04022, Peinf101Scf00185g05002, Peinf101Scf00330g00011, Peinf101Scf00441g00012, Peinf101Scf01292g04013, Peinf101Scf00951g07003, Peinf101Scf02602g02017, Peinf101Scf00001g23024,
Peinf101Scf02353g01024, Peinf101Scf01642g02013, Peinf101Scf02382g07036, Peinf101Scf01738g02005, Peinf101Scf00175g19009, Peinf101Scf06982t00001
